Predicted complex HUNK-OSGIN1-RPS6KA6-TUBA3E
Organism: Homo sapiens
Complex Portal accession: CPX-22644

Components:
HUNK (Hormonally up-regulated neu tumor-associated kinase, UniProt P57058)
TUBA3E (Tubulin alpha-3E chain, UniProt Q6PEY2)
OSGIN1 (Oxidative stress-induced growth inhibitor 1, UniProt Q9UJX0)
RPS6KA6 (Ribosomal protein S6 kinase alpha-6, UniProt Q9UK32)

hu.MAP: huMAP3_13037.1
Evidence: machine learning method evidence used in automatic assertion (ECO:0008004)